Lipids in Micromonospora yangpuensis DSM 45577
Subsystem of EMBL GEMs Micromonospora yangpuensis DSM 45577, a genome-scale metabolic model of Micromonospora yangpuensis DSM 45577. It holds 6 reactions and 7 genes.
The model file names no subsystems; reactions are grouped by the subsystem or pathway that their identifiers have in BiGG, VMH, KEGG or MetaCyc, so a group may be only a fragment of its pathway.

1. Acetyl CoA C acyltransferase  decanoyl CoA, EC 2.3.1.16
   Acetyl-CoA + Decanoyl CoA <-> 3-Oxododecanoyl-CoA + CoA  (cytosol)
   Genes: WP_091434816.1

2. Acetyl CoA C acyltransferase  dodecanoyl CoA
   Acetyl-CoA + Dodecanoyl CoA n C120CoA <-> 3-Oxotetradecanoyl-CoA + CoA  (cytosol)
   Genes: WP_091434816.1

3. Acyl CoA dehydrogenase  2 methylbutnoyl CoA, EC 1.3.99.2
   O2 + 2 2-Methylbutanoyl-CoA -> 2 H2O + 2 Trans-2-Methylbut-2-enoyl-CoA  (cytosol)
   Genes: WP_091432667.1 or WP_091444987.1

4. Acyl CoA dehydrogenase  decanoyl CoA, EC 1.1.1, 1.3.99.3
   NAD+ + Decanoyl CoA <-> Trans-Dec-2-enoyl-CoA + H+ + NADH  (cytosol)
   Genes: WP_091434881.1 or WP_091438872.1

5. Acyl CoA dehydrogenase  dodecanoyl CoA
   NAD+ + Dodecanoyl CoA n C120CoA <-> H+ + NADH + Trans Dodec 2 enoyl CoA  (cytosol)
   Genes: WP_091434881.1 or WP_091438872.1

6. B-ketoacyl synthetase (n-C14:0), EC 2.3.1.41
   Acetyl-CoA + 17 H+ + 6 Malonyl-CoA + 12 NADPH -> 6 CO2 + 7 CoA + 5 H2O + 12 NADP+ + Tetradecanoate (n-C14:0)  (cytosol)
   Genes: WP_091437029.1 and WP_091437033.1